Ctdspl
Organism: Mus musculus (translated from human by orthology)
Modification: dephosphorylation
Protein name: CTD small phosphatase-like protein

Substrates and sites (the sources may list a subunit or partner of the modifying enzyme):
1. Rb1: Ser800 [SIGNOR; PMID 15051889]; Ser804 [SIGNOR; PMID 15051889]; Ser809 [DEPOD, SIGNOR; PMID 15051889]
2. Smad1: Ser187 [DEPOD, SIGNOR; PMID 16882717, 17085434]; Ser195 [DEPOD, SIGNOR; PMID 16882717, 17085434]; Ser206 [DEPOD, SIGNOR; PMID 16882717, 17085434]; Ser214 [SIGNOR; PMID 17085434]
3. Smad2: Thr8 [DEPOD; PMID 17035229, 17085434]; Thr220 [SIGNOR; PMID 17035229]; Ser245 [DEPOD, SIGNOR; PMID 17035229, 17085434]; Ser250 [DEPOD, SIGNOR; PMID 17035229, 17085434]; Ser255 [DEPOD, SIGNOR; PMID 17035229, 17085434]
4. Smad3: Thr8 [DEPOD; PMID 17035229]; Ser204 [DEPOD, SIGNOR; PMID 17035229]; Ser208 [DEPOD, SIGNOR; PMID 17035229]; Ser213 [DEPOD, SIGNOR; PMID 17035229]